Lipopolysaccharide Biosynthesis / Recycling in Sulfitobacter noctilucae NB 68
Subsystem of EMBL GEMs Sulfitobacter noctilucae NB 68, a genome-scale metabolic model of Sulfitobacter noctilucae NB 68. It holds 33 reactions and 15 genes.
The model file names no subsystems; reactions are grouped by the subsystem or pathway that their identifiers have in BiGG, VMH, KEGG or MetaCyc, so a group may be only a fragment of its pathway.

1. 3-deoxy -D-manno-octulosonic -acid 8-phosphate synthase, EC 2.5.1.55
   D-Arabinose 5-phosphate + H2O + Phosphoenolpyruvate => 3-Deoxy-D-manno-octulosonate 8-phosphate + Phosphate  (cytosol)
   Genes: WP_025050808.1

2. 3-deoxy-manno-octulosonate-8-phosphatase, EC 3.1.3.45
   H2O + 3-Deoxy-D-manno-octulosonate 8-phosphate => 3-Deoxy-D-manno-2-octulosonate + Phosphate  (cytosol)

3. 3-deoxy-manno-octulosonate cytidylyltransferase, EC 2.7.7.38
   CTP + 3-Deoxy-D-manno-2-octulosonate => CMP-3-deoxy-D-manno-octulosonate + Diphosphate  (cytosol)
   Genes: WP_025051745.1

4. 3-deoxy-D-manno-octulosonic acid transferase, EC 2.4.99.12
   CMP-3-deoxy-D-manno-octulosonate + 2,3,2'3'-Tetrakis(beta-hydroxymyristoyl)-D-glucosaminyl-1,6-beta-D-glucosamine 1,4'-bisphosphate => CMP + H+ + KDO-lipid IV(A)  (cytosol)
   Genes: WP_025053329.1

5. 3-deoxy-D-manno-octulosonic acid transferase, EC 2.4.99.13
   CMP-3-deoxy-D-manno-octulosonate + KDO-lipid IV(A) => CMP + H+ + KDO(2)-lipid IV(A)  (cytosol)
   Genes: WP_025053329.1

6. Endotoxin Synthesis (lauroyl transferase), EC 2.3.1.241
   Dodecanoyl-ACP (n-C12:0ACP) + KDO(2)-lipid IV(A) => Acyl carrier protein + KDO(2)-lipid IV(A) with laurate  (cytosol)
   Genes: WP_025052569.1

7. UDP-N-acetylglucosamine acyltransferase, EC 2.3.1.129
   (R)-3-Hydroxytetradecanoyl-[acyl-carrier protein] + UDP-N-acetyl-D-glucosamine <=> Acyl carrier protein + UDP-3-O-(3-hydroxytetradecanoyl)-N-acetylglucosamine  (cytosol)
   Genes: WP_025052849.1 or (WP_025052678.1 and WP_025052849.1)

8. UDP-3-O-acetylglucosamine deacetylase, EC 3.5.1.108
   H2O + UDP-3-O-(3-hydroxytetradecanoyl)-N-acetylglucosamine => Acetate + UDP-3-O-(3-hydroxytetradecanoyl)-D-glucosamine  (cytosol)
   Genes: WP_025053377.1

9. UDP-3-O-(3-hydroxymyristoyl)glucosamine acyltransferase, EC 2.3.1.191
   (R)-3-Hydroxytetradecanoyl-[acyl-carrier protein] + UDP-3-O-(3-hydroxytetradecanoyl)-D-glucosamine => Acyl carrier protein + H+ + UDP-2,3-bis(3-hydroxytetradecanoyl)glucosamine  (cytosol)
   Genes: WP_025052988.1

10. Lipid A disaccaride synthase, EC 2.4.1.182
   2,3-Bis(3-hydroxytetradecanoyl)-beta-D-glucosaminyl 1-phosphate + UDP-2,3-bis(3-hydroxytetradecanoyl)glucosamine => H+ + Lipid A Disaccharide + UDP  (cytosol)
   Genes: WP_025052851.1

11. Tetraacyldisaccharide 4'kinase, EC 2.7.1.130
   ATP + Lipid A Disaccharide => ADP + H+ + 2,3,2'3'-Tetrakis(beta-hydroxymyristoyl)-D-glucosaminyl-1,6-beta-D-glucosamine 1,4'-bisphosphate  (cytosol)
   Genes: WP_037970188.1

12. UDP-sugar hydrolase, EC 3.6.1.54
   H2O + UDP-2,3-bis(3-hydroxytetradecanoyl)glucosamine => 2 H+ + 2,3-Bis(3-hydroxytetradecanoyl)-beta-D-glucosaminyl 1-phosphate + UMP  (cytosol)

13. Endotoxin Synthesis (myristoyl transferase), EC 2.3.1.243
   KDO(2)-lipid IV(A) with laurate + Myristoyl-ACP (n-C14:0ACP) => Acyl carrier protein + KDO(2)-lipid (A)  (cytosol)

14. Heptosyltransferase I (LPS core synthesis), EC 2.4
   ADP-L-glycero-D-manno-heptose + KDO(2)-lipid (A) => ADP + H+ + Heptosyl-kdo2-lipidA  (cytosol)

15. Heptosyltransferase II (LPS core synthesis), EC 2
   ADP-L-glycero-D-manno-heptose + Heptosyl-kdo2-lipidA => ADP + H+ + Heptosyl-heptosyl-kdo2-lipidA  (cytosol)

16. Glucosyltransferase (LPS core synthesis) (glucosyl-(1->4Hep1)-heptosyl-(1->3)-heptosyl-(1->5)-kdo2-lipidA)
   Heptosyl-heptosyl-kdo2-lipidA + UDPglucose => H+ + UDP + Glucosyl-heptosyl-heptosyl-kdo2-lipidA  (cytosol)

17. Heptosyltransferase (LPS core synthesis) (heptosyl-(1->3Hep2)-glucosyl-(1->4Hep1)-heptosyl-(1->3)-heptosyl-(1->5)-kdo2-lipidA)
   ADP-L-glycero-D-manno-heptose + Glucosyl-heptosyl-heptosyl-kdo2-lipidA => ADP + H+ + Heptosyl-glucosyl-heptosyl-heptosyl-kdo2-lipidA  (cytosol)

18. Geobacter metallireucens modelified lipid A transport via ABC system (periplasm)
   ATP [cytosol] + H2O [cytosol] + Heptosyl-glucosyl-heptosyl-heptosyl-kdo2-lipidA [cytosol] => ADP [cytosol] + H+ [cytosol] + Phosphate [cytosol] + Heptosyl-glucosyl-heptosyl-heptosyl-kdo2-lipidA [periplasm]
   Genes: WP_025052288.1

19. 4-amino-4-deoxy-L-arabinotransferase (LPS lipid A modification, periplasmic face of membrane))
   Undecaprenyl phosphate-4-amino-4-deoxy-L-arabinose + Heptosyl-glucosyl-heptosyl-heptosyl-kdo2-lipidA => Undecaprenyl phosphate + 4-Amino-4-deoxy-L-arabinose modified core oligosaccharide lipid A (G. metallireducens, variant 1)  (periplasm)

20. G. metallireducens core lipid A transport via ABC system (periplasm to extracellular)
   ATP [cytosol] + H2O [cytosol] + 4-Amino-4-deoxy-L-arabinose modified core oligosaccharide lipid A (G. metallireducens, variant 1) [periplasm] => ADP [cytosol] + H+ [cytosol] + Phosphate [cytosol] + 4-Amino-4-deoxy-L-arabinose modified core oligosaccharide lipid A (G. metallireducens, variant 1) [extracellular space]

21. Undecaprenyl phosphate transport (cytoplasm to periplasm)
   Undecaprenyl phosphate [periplasm] => Undecaprenyl phosphate [cytosol]

22. Galactosyltransferase LPS O antigen biosynthesis
   Undecaprenyl phosphate + UDPgalactose => UMP + Undecaprenyl-diphosphate-galactose  (cytosol)

23. Rhamnosyl transferase LPS O antigen biosynthesis
   DTDP-L-rhamnose + Undecaprenyl-diphosphate-galactose => DTDP + H+ + Undecaprenyl-diphosphate-galactose-rhamnose  (cytosol)

24. Mannosyl transferase LPS O antigen biosynthesis
   GDP-D-mannose + Undecaprenyl-diphosphate-galactose-rhamnose => GDP + H+ + Undecaprenyl-diphosphate-galactose-rhamnose-mannose  (cytosol)

25. Abequosyl transferase LPS O antigen biosynthesis
   Undecaprenyl-diphosphate-galactose-rhamnose-mannose + CDP-abequose => CDP + H+ + Undecaprenyl diphosphate galactose-rhamnose-mannose-abequose  (cytosol)

26. Sedoheptulose 7-phosphate isomerase, EC 5.3.1.28
   Sedoheptulose 7-phosphate => D-Glycero-D-manno-heptose 7-phosphate  (cytosol)

27. D-glycero-D-manno-heptose 7-phosphate kinase
   ATP + D-Glycero-D-manno-heptose 7-phosphate => ADP + D-Glycero-D-manno-heptose 1,7-bisphosphate + H+  (cytosol)
   Genes: WP_025051149.1

28. D-glycero-D-manno-heptose 1,7-bisphosphate phosphatase
   D-Glycero-D-manno-heptose 1,7-bisphosphate + H2O => D-Glycero-D-manno-heptose 1-phosphate + Phosphate  (cytosol)
   Genes: WP_037971157.1

29. D-glycero-D-manno-hepose 1-phosphate adenyltransferase, EC 2.7.7.70
   ATP + D-Glycero-D-manno-heptose 1-phosphate + H+ => ADP-D-glycero-D-manno-heptose + Diphosphate  (cytosol)
   Genes: WP_025051149.1

30. ADP-D-glycero-D-manno-heptose epimerase, EC 5.1.3.20
   ADP-D-glycero-D-manno-heptose => ADP-L-glycero-D-manno-heptose  (cytosol)
   Genes: WP_025051037.1

31. UDP-glucuronate C-4'' decarboxylase, EC 1.1.1.305
   NAD+ + UDP-D-glucuronate => CO2 + NADH + UDP-4-keto-pyranose  (cytosol)

32. UDP-4''-ketopentose:UDP-4-amino-4-deoxy-L-arabinose aminotransferase, EC 2.6.1.87
   L-Glutamate + UDP-4-keto-pyranose <=> 2-Oxoglutarate + Uridine 5''-diphospho-{beta}-4-deoxy-4-amino-L-arabinose  (cytosol)
   Genes: WP_025053321.1

33. Transport (cytoplasm to periplasm)
   Undecaprenyl phosphate-4-amino-4-deoxy-L-arabinose [cytosol] => Undecaprenyl phosphate-4-amino-4-deoxy-L-arabinose [periplasm]